Organism: Arabidopsis thaliana
Source: MapMan bin assignment (PLAZA 5.0)

Genes assigned to this bin (1):
- OGG1 (8-oxoguanine-DNA glycosylase 1)

MapMan bin: DNA damage response > base excision repair (BER) > oxoguanine DNA glycosylase (OGG1)
Identifier: 14.5.2
Parent bin: DNA damage response > base excision repair (BER)
